Pathway: Base excision repair - Agrobacterium salinitolerans
KEGG pathway asal03410
Organism: Agrobacterium salinitolerans (Prokaryotes > Bacteria > Alphaproteobacteria > Agrobacterium)
Genes are placed on KEGG's reference pathway by orthology. The organism may not use every step.
Only part of this genome's gene assignments is listed here.
Class: Genetic Information Processing > Replication and repair

[Genes]
* ligA (CFBP5507_09210): DNA ligase (NAD+) [K01972; EC 6.5.1.2]
* polA (CFBP5507_13490): DNA polymerase I [K02335; EC 2.7.7.7]
* mutY (CFBP5507_02160): A/G-specific adenine glycosylase [K03575; EC 3.2.2.31]
* ung (CFBP5507_10990): uracil-DNA glycosylase [K03648; EC 3.2.2.27]
* recJ (CFBP5507_06610): single-stranded-DNA-specific exonuclease [K07462; EC 3.1.-.-]
* mutM (CFBP5507_14670): formamidopyrimidine-DNA glycosylase [K10563; EC 3.2.2.23, 4.2.99.18]
* nth (CFBP5507_22120): endonuclease III [K10773; EC 3.2.2.-, 4.2.99.18]
